A KEGG organism pathway
Organism: Paenibacillus tritici (Prokaryotes > Bacteria > Bacilli > Paenibacillus)
Projected from a reference pathway through KEGG orthologs, so not all of it need apply to this organism.

Interactions and regulation (reference wiring, genes placed by orthology):
- Key: -> activation, -| inhibition, => induced expression, =| repressed expression, --- binding, -+- dissociation, ..> indirect effect, -/- lost interaction, ... state change.
- ptsP -> KDC22_08585 [ptsH]/KDC22_13510 [ptsH] (phosphorylation)
- KDC22_08585 [ptsH]/KDC22_13510 [ptsH] -> KDC22_15380 [crr]; KDC22_15385 [nagE]; KDC22_19930 [scrA]; KDC22_01985 [bglF] group (KDC22_01985 [bglF], KDC22_09560 [bglF], KDC22_14870 [bglF], KDC22_20035 [bglF], KDC22_22915 [bglF], KDC22_32595 [bglF]); the complex of treP + KDC22_15380 [crr]; KDC22_07905 [cmtB]/KDC22_07895 [mtlA]; ptsG/KDC22_13435 [ptsG] (phosphorylation)
- KDC22_15380 [crr] is linked to D-Glucose 6-phosphate (relation type not given)
- ptsG/KDC22_13435 [ptsG] is linked to D-Glucose 6-phosphate (relation type not given)
- KDC22_15385 [nagE] is linked to N-Acetyl-D-glucosamine 6-phosphate (relation type not given)
- KDC22_15380 [crr] is linked to Maltose 6'-phosphate/D-Glucose 6-phosphate (relation type not given)
- KDC22_01985 [bglF] group is linked to Arbutin 6-phosphate/Salicin 6-phosphate (relation type not given)
- KDC22_19930 [scrA] is linked to Sucrose 6-phosphate (relation type not given)
- KDC22_15380 [crr] is linked to Arbutin 6-phosphate/Salicin 6-phosphate/6-Phospho-beta-D-glucosyl-(1,4)-D-glucose (relation type not given)
- KDC22_15380 [crr] is linked to N-Acetylmuramic acid 6-phosphate (relation type not given)
- The complex of treP + KDC22_15380 [crr] is linked to alpha,alpha'-Trehalose 6-phosphate (relation type not given)
- KDC22_07905 [cmtB]/KDC22_07895 [mtlA] is linked to D-Mannitol 1-phosphate (relation type not given)
- KDC22_08585 [ptsH]/KDC22_13510 [ptsH] -> KDC22_22060 [fruA] (phosphorylation)
- D-Glucose is linked to KDC22_15380 [crr] (relation type not given)
- pfkB is linked to beta-D-Fructose 1,6-bisphosphate (relation type not given)
- N-Acetyl-D-glucosamine is linked to KDC22_15385 [nagE] (relation type not given)
- Maltose/D-Glucose is linked to KDC22_15380 [crr] (relation type not given)
- D-Glucose/D-Glucoside is linked to ptsG/KDC22_13435 [ptsG] (relation type not given)
- Sucrose is linked to KDC22_19930 [scrA] (relation type not given)
- Arbutin/Salicin is linked to KDC22_01985 [bglF] group (relation type not given)
- Arbutin/Salicin/Cellobiose is linked to KDC22_15380 [crr] (relation type not given)
- alpha,alpha-Trehalose is linked to the complex of treP + KDC22_15380 [crr] (relation type not given)
- N-Acetylmuramate is linked to KDC22_15380 [crr] (relation type not given)
- Mannitol is linked to KDC22_07905 [cmtB]/KDC22_07895 [mtlA] (relation type not given)

Genes:
- ptsP (KDC22_08590): phosphoenolpyruvate--protein phosphotransferase [K08483; EC 2.7.3.9]
- ptsP (KDC22_13440): phosphoenolpyruvate--protein phosphotransferase [K08483; EC 2.7.3.9]
- KDC22_08585: HPr family phosphocarrier protein [K02784]
- KDC22_13510: HPr family phosphocarrier protein [K02784]
- ptsG (KDC22_08580): glucose-specific PTS transporter subunit IIBC [K20118; EC 2.7.1.199]
- KDC22_13435: glucose PTS transporter subunit IIA [K20118; EC 2.7.1.199]
- KDC22_15380: PTS glucose transporter subunit IIA [K02777; EC 2.7.1.-]
- KDC22_15385: PTS transporter subunit EIIC [K02804; EC 2.7.1.193]
- KDC22_19930: PTS transporter subunit EIIC [K02810; EC 2.7.1.211]
- KDC22_01985: beta-glucoside-specific PTS transporter subunit IIABC [K02757; EC 2.7.1.-]
- KDC22_09560: beta-glucoside-specific PTS transporter subunit IIABC [K02757; EC 2.7.1.-]
- KDC22_14870: beta-glucoside-specific PTS transporter subunit IIABC [K02757; EC 2.7.1.-]
- KDC22_20035: PTS transporter subunit EIIC [K02757; EC 2.7.1.-]
- KDC22_22915: beta-glucoside-specific PTS transporter subunit IIABC [K02757; EC 2.7.1.-]
- KDC22_32595: beta-glucoside-specific PTS transporter subunit IIABC [K02757; EC 2.7.1.-]
- treP (KDC22_22740): PTS system trehalose-specific EIIBC component [K02819; EC 2.7.1.201]
- KDC22_07905: PTS sugar transporter subunit IIA [K02798; EC 2.7.1.197]
- KDC22_07895: PTS mannitol transporter subunit IICBA [K02800; EC 2.7.1.197]
- KDC22_22060: fructose-specific PTS transporter subunit EIIC [K02770; EC 2.7.1.202]
- pfkB (KDC22_22065): 1-phosphofructokinase [K00882; EC 2.7.1.56]

The pathway described above: Phosphotransferase system (PTS) - Paenibacillus tritici
KEGG pathway ptri02060
Class: Environmental Information Processing > Membrane transport

The phosphoenolpyruvate (PEP)-dependent phosphotransferase system (PTS) is a major mechanism used by bacteria for uptake of carbohydrates, particularly hexoses, hexitols, and disaccharides, where the source of energy is from PEP. The PTS consists of two general components, enzyme I (EI) and histidine phosphocarrier protein (HPr), and of membrane-bound sugar specific permeases (enzymes II). Each enzyme II (EII) complex consists of one or two hydrophobic integral membrane domains (domains C and D) and two hydrophilic domains (domains A and B). EII complexes may exist as distinct proteins or as a single multidomain protein. The PTS catalyzes the uptake of carbohydrates and their conversion into their respective phosphoesters during transport. There are four successive phosphoryl transfers in the PTS. Initial autophosphorylation of EI, using PEP as a substrate, is followed by transfer of the phosphoryl group from EI to HPr. EIIA catalyzes the self-phosphoryl transfer from HPr after which the phosphoryl group is transferred to histidine or cysteine residues of EIIB. The sugar is transported through the membrane-bound EIIC and is phosphorylated by the appropriate sugar-specific EIIB.
